# Photosynthesis > photophosphorylation > photosystem II > assembly > thioredoxin (TRX-M)

Organism: Beta vulgaris subsp. vulgaris
Source: MapMan bin assignment (MapMan store resource 534)

Genes assigned to this bin (3):
- bv1_021580_smyd
- bv9_217750_kkyj
- bv4_096860_swtw

Identifier: 1.1.1.3.20
Parent bin: Photosynthesis > photophosphorylation > photosystem II > assembly
